Solute transport > channels > MIP family > small basic intrinsic protein (SIP)
Cucumis sativus L., MapMan bin assignment (PLAZA 5.0)

Identifier: 24.3.1.4
Parent bin: Solute transport > channels > MIP family

Genes assigned to this bin (2):
- CsaV3_4G013360
- CsaV3_3G039780
